L-proline degradation into L-glutamate in Fasciola gigantica

Class: Amino-acid degradation. Proteins placed by automatic annotation (unreviewed entries).

Sub-pathway: L-glutamate from L-proline
Step 2 of 2: L-glutamate gamma-semialdehyde dehydrogenase (EC 1.2.1.88). Genes: FGIG_07469 (A0A504YWX7)
  L-glutamate 5-semialdehyde + NAD(+) + H2O = L-glutamate + NADH + 2 H(+) [RHEA:30235]
